1-deoxy-D-xylulose 5-phosphate biosynthesis in Phocaeicola salanitronis DSM 18170

Class: Metabolic intermediate biosynthesis. Proteins placed by automatic annotation (unreviewed entries).

Sub-pathway: 1-deoxy-D-xylulose 5-phosphate from D-glyceraldehyde 3-phosphate and pyruvate
Step 1 of 1: 1-deoxy-D-xylulose-5-phosphate synthase (EC 2.2.1.7). Genes: dxs (Bacsa_1765, F0R196)
  D-glyceraldehyde 3-phosphate + pyruvate + H(+) = 1-deoxy-D-xylulose 5-phosphate + CO2 [RHEA:12605]
